Photosynthesis > photophosphorylation > Cytb6/f to PS-I electron carriers > plastocyanin copper-protein (PetE)
Marchantia polymorpha, MapMan bin assignment (MapMan store resource 538)

Identifier: 1.1.3.1
Parent bin: Photosynthesis > photophosphorylation > Cytb6/f to PS-I electron carriers

Genes assigned to this bin (1):
- mapoly0080s0027
